# Protein modification > targeting peptide maturation > endomembrane system > signal peptidase (SPP)

Organism: Eragrostis curvula
Source: MapMan bin assignment (PLAZA 5.0)

Genes assigned to this bin (6):
EJB05_19153, EJB05_17981, EJB05_47632, EJB05_28135, EJB05_39250, EJB05_40859

Identifier: 18.11.1.4
Parent bin: Protein modification > targeting peptide maturation > endomembrane system
